Pyrimidine biosynthesis in cyanobacterium endosymbiont of Epithemia turgida

Genome GCF_000829235.1 (Cyanobacteriota); 9 of 10 orthologous groups present.

- PyrB, Asparta (COG0540; Hte carbamoyltransferase, catalytic subunit): ETSB_RS02710 (WP_044106134.1, 327 aa)
- AllB, Dihydroorotase (COG0044; EC 3.5.2.3): ETSB_RS01750 (WP_044105927.1, 429 aa), ETSB_RS03535 (WP_044106331.1, 436 aa)
- PyrD, Dihydroorotate dehydrogenase (COG0167; EC 1.3.5.2): ETSB_RS04945 (WP_044106662.1, 382 aa)
- PyrE, Orotate phosphoribosyltransferase (COG0461; EC 2.4.2.10): ETSB_RS06890 (WP_044107088.1, 201 aa)
- PyrF, Orotidine-5'-phosphate decarboxylase (COG0284; EC 4.1.1.23): ETSB_RS06425 (WP_044106988.1, 233 aa)
- Adk, Adenylate kinase (COG0563; EC 2.7.4.3): ETSB_RS02370 (WP_044106042.1, 187 aa)
- PyrH, Uridylate kinase (COG0528; EC 2.7.4.22): ETSB_RS02440 (WP_044106058.1, 240 aa)
- Ndk, Nucleoside diphosphate kinase (COG0105; EC 2.7.4.6): ETSB_RS07170 (WP_044107151.1, 149 aa)
- PyrG, CTP synthase (UTP-ammonia lyase) (COG0504; EC 6.3.4.2): ETSB_RS08215 (WP_044107373.1, 542 aa)
Not found in this genome: PyrC (COG0418)
